# Retinol metabolism - Siniperca chuatsi (mandarin fish)
KEGG pathway schu00830
Organism: Siniperca chuatsi (mandarin fish) (Eukaryotes > Animals > Fishes > other Teleostei)
Genes are placed on KEGG's reference pathway by orthology. The organism may not use every step.
Class: Metabolism > Metabolism of cofactors and vitamins

Reactions:
- beta-Carotene => Retinal. beta-Carotene + Oxygen <=> 2 Retinal (R00032, EC 1.13.11.63). Catalysed by beta-carotene 15,15'-dioxygenase: bco1 (122866680), bco1l (122871934).
- Retinal => Retinoate. Retinal + NAD+ + H2O <=> Retinoate + NADH + H+ (R02123, EC 1.2.1.36). Catalysed by retinal dehydrogenase: aldh1a3 (122873145), 122876634, aldh1a2 (122877059).
- Retinoate => all-trans-Retinoyl-beta-glucuronide. Retinoate + UDP-glucuronate <=> all-trans-Retinoyl-beta-glucuronide + UDP (R02902, EC 2.4.1.17). Catalysed by glucuronosyltransferase: 122866103, 122874732, 122875844, 122886110, 122886609, ugt5d1 (122888689).
- Retinoate => all-trans-18-Hydroxyretinoic acid. Retinoate + [Reduced NADPH---hemoprotein reductase] + Oxygen <=> all-trans-18-Hydroxyretinoic acid + [Oxidized NADPH---hemoprotein reductase] + H2O (R08390, EC 1.14.14.-). Catalysed by cytochrome P450 family 26 subfamily A: cyp26a1 (122867501); cytochrome P450 family 26 subfamily B: cyp26b1 (122869690); cytochrome P450 family 26 subfamily C: cyp26c1 (122884724).
- Retinoate => all-trans-4-Hydroxyretinoic acid. Retinoate + [Reduced NADPH---hemoprotein reductase] + Oxygen <=> all-trans-4-Hydroxyretinoic acid + [Oxidized NADPH---hemoprotein reductase] + H2O (R08392, EC 1.14.14.-). Catalysed by cytochrome P450 family 26 subfamily A: cyp26a1; cytochrome P450 family 26 subfamily B: cyp26b1; cytochrome P450 family 26 subfamily C: cyp26c1.
- Retinal => Retinoate. Retinal + Oxygen + H2O <=> Retinoate + Hydrogen peroxide (R02125, EC 1.2.3.1). Catalysed by aldehyde oxidase: aox6 (122872407).
- 11-cis-Retinal <=> 11-cis-Retinol. 11-cis-Retinol + NAD+ <=> 11-cis-Retinal + NADH + H+ (R03048, EC 1.1.1.315, 1.1.1.-). Catalysed by 11-cis-retinol dehydrogenase / 3alpha-hydroxysteroid dehydrogenase: rdh5 (122887046); retinol dehydrogenase 10: rdh20 (122866698), rdh10a (122867023), 122888671.
- 11-cis-Retinol => 11-cis-Retinyl palmitate. Palmitoyl-CoA + 11-cis-Retinol <=> CoA + 11-cis-Retinyl palmitate (R08381, EC 2.3.1.76). Catalysed by diacylglycerol O-acyltransferase 1: dgat1a (122864937), 122875293, dgat1b (122881302).
- 11-cis-Retinol => 11-cis-Retinyl palmitate. Palmitoylphosphatidylcholine + 11-cis-Retinol <=> 11-cis-Retinyl palmitate + 2-Acyl-sn-glycero-3-phosphocholine (R08389, EC 2.3.1.135). Catalysed by phosphatidylcholine-retinol O-acyltransferase: 122870273, lratb.2 (122870278), lrata (122873306), si:dkey-30k22.5 (122873307).
- 11-cis-Retinal <=> 11-cis-Retinol. 11-cis-Retinol + NADP+ <=> 11-cis-Retinal + NADPH + H+ (R08380, EC 1.1.1.-). Catalysed by retinol dehydrogenase 10: rdh20, rdh10a, 122888671.
- 9-cis-Retinol <=> 9-cis-Retinal. 9-cis-Retinol + NAD+ <=> 9-cis-Retinal + NADH + H+ (R08382, EC 1.1.1.315). Catalysed by 11-cis-retinol dehydrogenase / 3alpha-hydroxysteroid dehydrogenase: rdh5.
- 9-cis-Retinal => 9-cis-Retinoic acid. 9-cis-Retinal + Oxygen + H2O <=> 9-cis-Retinoic acid + Hydrogen peroxide (R08384, EC 1.2.3.1). Catalysed by aldehyde oxidase: aox6.
- 9-cis-Retinal => 9-cis-Retinoic acid. 9-cis-Retinal + NAD+ + H2O <=> 9-cis-Retinoic acid + NADH + H+ (R08385, EC 1.2.1.36). Catalysed by retinal dehydrogenase: aldh1a3, 122876634, aldh1a2.
- 9-cis-Retinol <=> 9-cis-Retinal. 9-cis-Retinol + NADP+ <=> 9-cis-Retinal + NADPH + H+ (R08383, EC 1.1.1.-). Catalysed by dehydrogenase/reductase SDR family member 4: dhrs4 (122869957); retinol dehydrogenase 12: rdh12 (122862169), si:dkey-73n8.3 (122866206), zgc:112332 (122866208), rdh12l (122866225), 122874368, crdhl (122881063).
- Retinol <=> Retinal. Retinol + NAD+ <=> Retinal + NADH + H+ (R02124, EC 1.1.1.1, 1.1.1.105). Catalysed by S-(hydroxymethyl)glutathione dehydrogenase / alcohol dehydrogenase: 122861390, 122861391, 122879940, 122879941; all-trans-retinol dehydrogenase (NAD+): sdr16c5a (122886657); dehydrogenase/reductase SDR family member 7C: dhrs7cb (122868164), 122869232.
- Retinol => Retinyl ester. Acyl-CoA + Retinol <=> CoA + Retinyl ester (R02366, EC 2.3.1.76). Catalysed by diacylglycerol O-acyltransferase 1: dgat1a, 122875293, dgat1b.
- Retinyl ester => Retinol. Retinyl palmitate + H2O <=> Retinol + Hexadecanoic acid (R02368, EC 3.1.1.-). Catalysed by patatin-like phospholipase domain-containing protein 4: pnpla4 (122872457).
- Retinol <=> Retinyl palmitate. Palmitoyl-CoA + Retinol <=> CoA + Retinyl palmitate (R02367, EC 2.3.1.76). Catalysed by diacylglycerol O-acyltransferase 1: dgat1a, 122875293, dgat1b.
- Retinol => all-trans-13,14-Dihydroretinol. all-trans-13,14-Dihydroretinol + Acceptor <=> Retinol + Reduced acceptor (R07163, EC 1.3.99.23). Catalysed by all-trans-retinol 13,14-reductase: si:ch1073-13h15.3 (122867823), 122869247, retsat.2 (122869350).
- Retinol <=> Retinal. Retinol + NADP+ <=> Retinal + NADPH + H+ (R08379, EC 1.1.1.300, 1.1.1.-). Catalysed by short-chain dehydrogenase/reductase 3: dhrs3b (122862746); dehydrogenase/reductase SDR family member 4: dhrs4; retinol dehydrogenase 8: zmp:0000001048 (122868737), rdh8a (122869155), 122873187, zgc:109982 (122877289); retinol dehydrogenase 10: rdh20, rdh10a, 122888671; retinol dehydrogenase 12: rdh12, si:dkey-73n8.3, zgc:112332, rdh12l, 122874368, crdhl; retinol dehydrogenase 13: 122867315.
- Retinol => Retinyl ester. Phosphatidylcholine + Retinol <=> 2-Acyl-sn-glycero-3-phosphocholine + Retinyl ester (R08387, EC 2.3.1.135). Catalysed by phosphatidylcholine-retinol O-acyltransferase: 122870273, lratb.2, lrata, si:dkey-30k22.5.
- Retinyl ester => 11-cis-Retinol. Retinyl ester + H2O <=> 11-cis-Retinol + Fatty acid (R08388, EC 3.1.1.64). Catalysed by retinoid isomerohydrolase / lutein isomerase: 122877807, rpe65a (122887382).
